D-ribose degradation in Herbinix luporum

Class: Carbohydrate metabolism. Proteins placed by automatic annotation (unreviewed entries).

Sub-pathway: D-ribose 5-phosphate from beta-D-ribopyranose
Step 2 of 2: ribokinase (EC 2.7.1.15). Genes: rbsK (SD1D_2303, A0A0K8J8A2)
  D-ribose + ATP = D-ribose 5-phosphate + ADP + H(+) [RHEA:13697]
